2,3-cis-flavanols biosynthesis

Organism: Zea mays CML52
Source: MaizeGDB_E2P2_CML52 E2P2 pathway table (computationally predicted pathway/genome database)

Reaction steps:
1. (-)-epigallocatechin + 2 NADP+ => delphinidin + 2 NADPH + 3 H+ (EC 1.3.1.77; RXN-9723)
   no enzyme is linked to this step in the database
2. (-)-epiafzelechin + 2 NADP+ => 3 H+ + pelargonidin + 2 NADPH (EC 1.3.1.77; RXN-9724)
   no enzyme is linked to this step in the database
3. (-)-epicatechin + 2 NADP+ => cyanidin + 2 NADPH + 3 H+ (EC 1.3.1.77; RXN-9725)
   enzyme: anthocyanidin reductase [(2R,3R)-flavan-3-ol-forming], encoded by Zm00019ab314710

Genes (1): Zm00019ab314710

Identifier: PWY-6035
Synonyms: 2,3-cis-flavan-3-ols biosynthesis
Pathway class: Flavonol Biosynthesis; Metabolic Clusters
Linked pathways: pelargonidin -> anthocyanin biosynthesis; cyanidin -> anthocyanin biosynthesis
Evidence in the reference record: experimental
References: PMID 12532018

Summary (from the reference record of this pathway):
Flavonoids are highly diverse class of plant plant polyphenols (with about 9000 compounds have been identified so far [PMID 16137727] that impart much of the color and flavor of fruits and vegetables. They exhibit a wide range of biological functions in higher plants such as UV protection, flower coloration, and antimicrobial a activity [PMID 11130659]. They also exhibit antioxidant and anticancer properties [PMID 12224601] [PMID 18645020]. The flavan-3-ol also referred to as flavanols represent a classs of flavonoids. They are the building blocks of condensed tannins. They exhibit numerous potentially beneficial medicinal properties. They show antioxidant and free radical scavenging [PMID 14733505], anticarcinogenic [PMID 11448533] and cardioprotective properties. It has recently been shown that epicatechin present in dark chocolate has potential to promote cardiovascular health in humans Flavan-3-ols exist in two sterioisofoms namely 2,3-trans-flavan-3-ols and 2,3-cis-flavan-3-ols. Anthocyanidin reductase converts anthocyanidins to their corresponding 2,3-cis-flavan-3-ols.
